Organism: Bos taurus

Inferred computationally, by protein orthology, from the curated human pathway; names of forms and residue numbers follow that pathway's proteins.

Steps, following the curated links (steps without a link are placed after those that make their inputs), forming a cycle whose starting point here is arbitrary:

(1) TFRC dimer binds 2xholoTF
Inputs: TFRC dimer [plasma membrane] + 2 holoTF [extracellular region]
Outputs: holoTF:TFRC dimer [plasma membrane]
Where:
  TFRC dimer = complex of 2 TFRC(1-760)
  holoTF = complex of apoTF, 2 Fe3+
  holoTF:TFRC dimer = complex of TFRC dimer, 2 holoTF
Evidence (PubMed): 11800564
Follows, from another pathway: apoTF binds 2Fe3+ to form holoTF
Followed by: step 2

(2) Separation of endosome from the plasma membrane
Inputs: holoTF:TFRC dimer [plasma membrane]
Outputs: holoTF:TFRC dimer [endosome membrane]
Evidence (PubMed): 6141558, 6309857
Followed by: step 3

(3) Acidification of Tf:TfR1 containing endosome
Inputs: H2O [cytosol] + ATP [cytosol] + 3 H+ [cytosol]
Outputs: Pi [cytosol] + ADP [cytosol] + 3 H+ [endosome lumen]
Catalysed by: V-ATPase:ATP6AP1 [endosome membrane], proton transmembrane transporter activity
Where:
  V-ATPase:ATP6AP1 = complex of V-ATPase, ATP6AP1
  V-ATPase = complex of ATP6V1, ATP6V0
  ATP6V1 = complex of ATP6V1C, ATP6V1G dimer, ATP6V1A trimer, A0A3Q1M4W9, ATP6V1E, ATP6V1H, ATP6V1B trimer, ATP6V1F
  ATP6V1C = any of ATP6V1C1, ATP6V1C2
  ATP6V1G dimer = complex of 2 ATP6V1G
  ATP6V1G = any of ATP6V1G1, ATP6V1G2, ATP6V1G3
  ATP6V1A trimer = complex of 3 ATP6V1A
  ATP6V1E = any of ATP6V1E1, ATP6V1E2
  ATP6V1B trimer = complex of 3 ATP6V1B
  ATP6V1B = any of ATP6V1B1, ATP6V1B2
  ATP6V0 = complex of ATP6V0D, ATP6V0C hexamer, ATP6V0E, ATP6V0A, ATP6V0B
  ATP6V0D = any of ATP6V0D1, ATP6V0D2
  ATP6V0C hexamer = complex of 6 Homologues of ATP6V0C
  Homologues of ATP6V0C = any of A0A3Q1NBC9, ATP6V0C
  ATP6V0E = any of ATP6V0E1(2-81), A0A452DI38
  ATP6V0A = any of ATP6V0A1, ATP6V0A2, ATP6V0A4, TCIRG1
Evidence (PubMed): 17662945
Followed by: step 4

(4) Fe3+ dissociates from holoTF:TFRC dimer
Inputs: holoTF:TFRC dimer [endosome membrane]
Outputs: apoTF:TFRC dimer [endosome membrane] + 4 Fe3+ [endosome lumen]
Where:
  apoTF:TFRC dimer = complex of TFRC dimer, 2 apoTF
Evidence (PubMed): 16564538
Followed by: step 5, step 7

(5) apoTF:TFRC dimer translocates from endosome membrane to plasma membrane
Inputs: apoTF:TFRC dimer [endosome membrane]
Outputs: apoTF:TFRC dimer [plasma membrane]
Evidence (PubMed): 6309857, 6141558
Followed by: step 6

(6) apo-Transferrin dissociates from the receptor complex
Inputs: apoTF:TFRC dimer [plasma membrane]
Outputs: 2 apoTF [extracellular region] + TFRC dimer [plasma membrane]
Evidence (PubMed): 16564538
Followed by: step 1

(7) STEAP3,STEAP4 reduce Fe3+ to Fe2+
Inputs: NADPH [cytosol] + Fe3+ [cytosol]
Outputs: H+ [endosome lumen] + Fe2+ [endosome lumen] + NADP+ [endosome lumen]
Catalysed by: STEAP3,STEAP4 [endosome membrane], ferric-chelate reductase (NADPH) activity (EC 1.16.1.9)
Where:
  STEAP3,STEAP4 = any of STEAP3 dimer, STEAP4 trimer
  STEAP3 dimer = complex of 2 STEAP3:FAD:Heme b
  STEAP3:FAD:Heme b = complex of heme b, STEAP3, FAD
  STEAP4 trimer = complex of 3 STEAP4:FAD:Heme b
  STEAP4:FAD:Heme b = complex of STEAP4, heme b, FAD
Evidence (PubMed): 16609065, 16227996, 26205815, 30337524
Followed by: step 8

(8) Iron diffuses out of the endosome
Inputs: Fe2+ [endosome lumen]
Outputs: Fe2+ [cytosol]
Catalysed by: MCOLN1 [endosome membrane], iron ion transmembrane transporter activity
Evidence (PubMed): 18794901

(9) HFE binds TFRC dimer
Inputs: TFRC dimer + HFE
Outputs: HFE:TFRC dimer
Takes place in: plasma membrane
Where:
  HFE:TFRC dimer = complex of TFRC dimer, HFE
Evidence (PubMed): 9465039

(10) ATP6AP1 binds V-ATPase
Inputs: ATP6AP1 + V-ATPase
Outputs: V-ATPase:ATP6AP1
Takes place in: endosome membrane
Evidence (PubMed): 7929063, 22087256
Leads on, in another pathway, to: Endosome acidification

(11) TFR2 dimer binds 2xholoTF
Inputs: TFR2 [plasma membrane] + 2 holoTF [extracellular region]
Outputs: TFR2 dimer:2xholoTF [plasma membrane]
Where:
  TFR2 dimer:2xholoTF = complex of 2 holoTF, TFR2
Evidence (PubMed): 10802645, 10409623, 12531241, 17729390

Genes (32): A0A3Q1M4W9, A0A3Q1NBC9, A0A452DI38, ATP6AP1, ATP6V0A1, ATP6V0A2, ATP6V0A4, ATP6V0B, ATP6V0C, ATP6V0D1, ATP6V0D2, ATP6V0E1, ATP6V1A, ATP6V1B1, ATP6V1B2, ATP6V1C1, ATP6V1C2, ATP6V1E1, ATP6V1E2, ATP6V1F, ATP6V1G1, ATP6V1G2, ATP6V1G3, ATP6V1H, HFE, MCOLN1, STEAP3, STEAP4, TCIRG1, TF, TFR2, TFRC

Pathway: Transferrin endocytosis and recycling
Reactome R-BTA-917977; GO: transferrin transport (GO:0033572)

Parent pathway: Iron uptake and transport

Evidence (PubMed): 2874839